Pathway: Alanine, aspartate and glutamate metabolism - Corynebacterium anserum
KEGG pathway cans00250
Organism: Corynebacterium anserum (Prokaryotes > Bacteria > Actinomycetota > Corynebacterium)
Derived from the reference map by orthology, which does not show that the pathway is active here.
Class: Metabolism > Amino acid metabolism

[Reactions]
* Succinate semialdehyde => Succinate. Succinate semialdehyde + NAD+ + H2O <=> Succinate + NADH + H+ (R00713, EC 1.2.1.16). Catalysed by succinate-semialdehyde dehydrogenase / glutarate-semialdehyde dehydrogenase: GP473_02150, GP473_06520.
* Succinate semialdehyde => Succinate. Succinate semialdehyde + NADP+ + H2O <=> Succinate + NADPH + H+ (R00714, EC 1.2.1.16, 1.2.1.79). Catalysed by succinate-semialdehyde dehydrogenase / glutarate-semialdehyde dehydrogenase: GP473_02150, GP473_06520.
* L-Glutamate <=> Ammonia + 2-Oxoglutarate. L-Glutamate + NADP+ + H2O <=> 2-Oxoglutarate + Ammonia + NADPH + H+ (R00248, EC 1.4.1.13, 1.4.1.4). Catalysed by glutamate dehydrogenase (NADP+): GP473_05520; glutamate synthase (NADPH) large chain: gltB (GP473_00370); glutamate synthase (NADPH) small chain: gltD (GP473_00375).
* L-Glutamine + 2-Oxoglutarate => L-Glutamate. 2 L-Glutamate + NADP+ <=> L-Glutamine + 2-Oxoglutarate + NADPH + H+ (R00114, EC 1.4.1.13). Catalysed by glutamate synthase (NADPH) large chain: gltB; glutamate synthase (NADPH) small chain: gltD.
* L-Glutamate => L-Glutamine. ATP + L-Glutamate + Ammonia <=> ADP + Orthophosphate + L-Glutamine (R00253, EC 6.3.1.2). Catalysed by glutamine synthetase: glnA (GP473_03130), glnA (GP473_03210).
* L-Glutamine => Ammonia + L-Glutamate. L-Glutamine + H2O <=> L-Glutamate + Ammonia (R00256, EC 3.5.1.2, 6.3.5.5). Catalysed by carbamoyl-phosphate synthase large subunit: carB (GP473_04660); carbamoyl-phosphate synthase small subunit: carA (GP473_04665); phosphoribosylformylglycinamidine synthase subunit PurQ / glutaminase: purQ (GP473_01735).
* L-Glutamine => Carbamoyl phosphate. 2 ATP + L-Glutamine + HCO3- + H2O <=> 2 ADP + Orthophosphate + L-Glutamate + Carbamoyl phosphate (R00575, EC 6.3.5.5). Catalysed by carbamoyl-phosphate synthase large subunit: carB; carbamoyl-phosphate synthase small subunit: carA.
* L-Glutamine => D-Glucosamine 6-phosphate. L-Glutamine + D-Fructose 6-phosphate <=> L-Glutamate + D-Glucosamine 6-phosphate (R00768, EC 2.6.1.16). Catalysed by glutamine---fructose-6-phosphate transaminase (isomerizing): glmS (GP473_07625).
* L-Glutamine => 5-Phosphoribosylamine. 5-Phosphoribosylamine + Diphosphate + L-Glutamate <=> L-Glutamine + 5-Phospho-alpha-D-ribose 1-diphosphate + H2O (R01072, EC 2.4.2.14). Catalysed by amidophosphoribosyltransferase: GP473_01755.
* (S)-1-Pyrroline-5-carboxylate <=> L-Glutamate. (S)-1-Pyrroline-5-carboxylate + NAD+ + 2 H2O <=> L-Glutamate + NADH + H+ (R00707, EC 1.2.1.88). Catalysed by RHH-type transcriptional regulator, proline utilization regulon repressor / proline dehydrogenase / delta 1-pyrroline-5-carboxylate dehydrogenase: GP473_02175.
* (S)-1-Pyrroline-5-carboxylate <=> L-Glutamate. (S)-1-Pyrroline-5-carboxylate + NADP+ + 2 H2O <=> L-Glutamate + NADPH + H+ (R00708, EC 1.2.1.88). Catalysed by RHH-type transcriptional regulator, proline utilization regulon repressor / proline dehydrogenase / delta 1-pyrroline-5-carboxylate dehydrogenase: GP473_02175.
* L-Alanine <=> Pyruvate. L-Alanine + 2-Oxoglutarate <=> Pyruvate + L-Glutamate (R00258, EC 2.6.1.2). Catalysed by alanine-synthesizing transaminase: GP473_00800.
* L-Asparagine => L-Aspartate. L-Asparagine + H2O <=> L-Aspartate + Ammonia (R00485, EC 3.5.1.1). Catalysed by L-asparaginase: GP473_03505.
* L-Aspartate => Fumarate. L-Aspartate <=> Fumarate + Ammonia (R00490, EC 4.3.1.1). Catalysed by aspartate ammonia-lyase: aspA (GP473_04300).
* L-Aspartate <=> L-Asparagine. ATP + L-Aspartate + L-Glutamine + H2O <=> AMP + Diphosphate + L-Asparagine + L-Glutamate (R00578, EC 6.3.5.4). Catalysed by asparagine synthase (glutamine-hydrolysing): asnB (GP473_03270).
* L-Aspartate => N6-(1,2-Dicarboxyethyl)-AMP. GTP + IMP + L-Aspartate <=> GDP + Orthophosphate + N6-(1,2-Dicarboxyethyl)-AMP (R01135, EC 6.3.4.4). Catalysed by adenylosuccinate synthase: GP473_01100.
* N6-(1,2-Dicarboxyethyl)-AMP => Fumarate. N6-(1,2-Dicarboxyethyl)-AMP <=> Fumarate + AMP (R01083, EC 4.3.2.2). Catalysed by adenylosuccinate lyase: GP473_01715.
* L-Aspartate => N-Carbamoyl-L-aspartate. Carbamoyl phosphate + L-Aspartate <=> Orthophosphate + N-Carbamoyl-L-aspartate (R01397, EC 2.1.3.2). Catalysed by aspartate carbamoyltransferase catalytic subunit: GP473_04675.
* L-Aspartate => N-(L-Arginino)succinate. ATP + L-Citrulline + L-Aspartate <=> AMP + Diphosphate + N-(L-Arginino)succinate (R01954, EC 6.3.4.5). Catalysed by argininosuccinate synthase: GP473_03915.
* N-(L-Arginino)succinate => Fumarate. N-(L-Arginino)succinate <=> Fumarate + L-Arginine (R01086, EC 4.3.2.1). Catalysed by argininosuccinate lyase: argH (GP473_03920).
